Ubiquinone biosynthesis in Fregata magnificens

Class: Cofactor biosynthesis. Proteins placed by automatic annotation (unreviewed entries).

Member: 4-hydroxybenzoate polyprenyltransferase (EC 2.5.1.39). Genes: Ubiad1 (FREMAG_R01574, A0A850WFP5)
  all-trans-decaprenyl diphosphate + 4-hydroxybenzoate = 4-hydroxy-3-(all-trans-decaprenyl)benzoate + diphosphate [RHEA:44564]
  menadiol + (2E,6E,10E)-geranylgeranyl diphosphate = menaquinol-4 + diphosphate [RHEA:74083]
Other members. Genes: Coq8a (FREMAG_R11922, A0A850VJJ9), Coq9 (FREMAG_R06137, A0A850WE43)
